Protein homeostasis > ubiquitin-proteasome system > ubiquitin-fold protein conjugation > Cullin-based ubiquitylation complexes > CUL3-BTB E3 ubiquitin ligase complexes > BTB/POZ substrate adaptor activities > substate adaptor (LRB)
Carpinus fangiana, MapMan bin assignment (PLAZA 5.0)

Identifier: 19.2.2.8.2.2.2
Parent bin: Protein homeostasis > ubiquitin-proteasome system > ubiquitin-fold protein conjugation > Cullin-based ubiquitylation complexes > CUL3-BTB E3 ubiquitin ligase complexes > BTB/POZ substrate adaptor activities

Genes assigned to this bin (3):
- Cfa009720
- Cfa003846
- Cfa012283
